# Phosphotransferase system (PTS) - Agrilutibacter solisilvae
KEGG pathway lsf02060
Organism: Agrilutibacter solisilvae (Prokaryotes > Bacteria > other Gammaproteobacteria > Agrilutibacter)
Derived from the reference map by orthology, which does not show that the pathway is active here.
Only part of this genome's gene assignments is listed here.
Class: Environmental Information Processing > Membrane transport

Genes
- ptsP (I8J32_000060): phosphoenolpyruvate-protein phosphotransferase (PTS system enzyme I) [K08483; EC 2.7.3.9]
